Organism: Ectothiorhodosinus mongolicus. Proteins placed by automatic annotation (unreviewed entries).

Member: molybdopterin synthase (EC 2.8.1.12). Genes: SAMN05216526_1322 (A0A1R3VYZ8)
  2 [molybdopterin-synthase sulfur-carrier protein]-C-terminal-Gly-aminoethanethioate + cyclic pyranopterin phosphate + H2O = molybdopterin + 2 [molybdopterin-synthase sulfur-carrier protein]-C-terminal Gly-Gly + 2 H(+) [RHEA:26333]
Member: molybdopterin molybdotransferase (EC 2.10.1.1). Genes: SAMN05216526_1341 (A0A1R3VZ60)
  adenylyl-molybdopterin + molybdate = Mo-molybdopterin + AMP + H(+) [RHEA:35047]
Member: GTP 3',8-cyclase (EC 4.1.99.22). Genes: moaA (SAMN05216526_0118, A0A1R3VM53)
  GTP + AH2 + S-adenosyl-L-methionine = (8S)-3',8-cyclo-7,8-dihydroguanosine 5'-triphosphate + 5'-deoxyadenosine + L-methionine + A + H(+) [RHEA:49576]
Member: cyclic pyranopterin monophosphate synthase (EC 4.6.1.17). Genes: moaC (SAMN05216526_1324, A0A1R3VZ41)
  (8S)-3',8-cyclo-7,8-dihydroguanosine 5'-triphosphate = cyclic pyranopterin phosphate + diphosphate [RHEA:49580]
Other members. Genes: SAMN05216526_1340 (A0A1R3VZP7)

Pathway: molybdopterin biosynthesis (cofactor biosynthesis) in Ectothiorhodosinus mongolicus.
